Organism: Microbulbifer thermotolerans. Proteins placed by automatic annotation (unreviewed entries).

Sub-pathway: L-glutamate 5-semialdehyde from L-glutamate
Step 1 of 2: glutamate 5-kinase (EC 2.7.2.11). Genes: proB (A3224_02675, A0A143HIT3)
  L-glutamate + ATP = L-glutamyl 5-phosphate + ADP [RHEA:14877]
Step 2 of 2: glutamate-5-semialdehyde dehydrogenase (EC 1.2.1.41). Genes: proA (A3224_04260, A0A143HKW9)
  L-glutamate 5-semialdehyde + phosphate + NADP(+) = L-glutamyl 5-phosphate + NADPH + H(+) [RHEA:19541]

Sub-pathway: L-proline from L-glutamate 5-semialdehyde
Step 1 of 1: pyrroline-5-carboxylate reductase (EC 1.5.1.2). Genes: proC (A3224_00900, A0A143HQH8)
  L-proline + NAD(+) = (S)-1-pyrroline-5-carboxylate + NADH + 2 H(+) [RHEA:14105]
  L-proline + NADP(+) = (S)-1-pyrroline-5-carboxylate + NADPH + 2 H(+) [RHEA:14109]

Pathway: L-proline biosynthesis (amino-acid biosynthesis) in Microbulbifer thermotolerans.
